# Photosynthesis > photophosphorylation > chlororespiration > NADH dehydrogenase-like (NDH) complex > subcomplex A > component NdhL

Organism: Marchantia polymorpha
Source: MapMan bin assignment (MapMan store resource 538)

Genes assigned to this bin (1):
- mapoly0003s0200

Identifier: 1.1.8.1.2.5
Parent bin: Photosynthesis > photophosphorylation > chlororespiration > NADH dehydrogenase-like (NDH) complex > subcomplex A
